Gluconeogenesis in Xenorhabdus szentirmaii DSM 16338

Class: Carbohydrate biosynthesis. Proteins placed by automatic annotation (unreviewed entries).

Member: pyruvate, water dikinase (EC 2.7.9.2). Genes: ppsA (XSR1_10278, W1IUD3)
  pyruvate + ATP + H2O = phosphoenolpyruvate + AMP + phosphate + 2 H(+) [RHEA:11364]
Member: glucose-6-phosphate isomerase (EC 5.3.1.9). Genes: pgi (XSR1_150084, W1ITC0)
  alpha-D-glucose 6-phosphate = beta-D-fructose 6-phosphate [RHEA:11816]
Member: triose-phosphate isomerase (EC 5.3.1.1). Genes: tpiA (XSR1_40151, W1J064)
  D-glyceraldehyde 3-phosphate = dihydroxyacetone phosphate [RHEA:18585]
Member: phosphoenolpyruvate carboxykinase (ATP) (EC 4.1.1.49). Genes: pckA (XSR1_240026, W1IZY7)
  oxaloacetate + ATP = phosphoenolpyruvate + ADP + CO2 [RHEA:18617]
